L-valine biosynthesis in Saccharothrix texasensis

Class: Amino-acid biosynthesis. Proteins placed by automatic annotation (unreviewed entries).

Sub-pathway: L-valine from pyruvate
Step 1 of 4: acetolactate synthase (EC 2.2.1.6). Genes: EDD40_6016 (A0A3N1HDT8), EDD40_6015 (A0A3N1HEA1)
  2 pyruvate + H(+) = (2S)-2-acetolactate + CO2 [RHEA:25249]
Step 2 of 4: ketol-acid reductoisomerase (NADP(+)) (EC 1.1.1.86); ketol-acid reductoisomerase [NAD(P)(+)] (EC 1.1.1.383). Genes: ilvC (EDD40_6017, A0A3N1HDL7)
  (2R)-2,3-dihydroxy-3-methylbutanoate + NADP(+) = (2S)-2-acetolactate + NADPH + H(+) [RHEA:22068]
  (2R,3R)-2,3-dihydroxy-3-methylpentanoate + NADP(+) = (S)-2-ethyl-2-hydroxy-3-oxobutanoate + NADPH + H(+) [RHEA:13493]
Step 3 of 4: dihydroxy-acid dehydratase (EC 4.2.1.9). Genes: ilvD (EDD40_6012, A0A3N1HDL4)
  (2R)-2,3-dihydroxy-3-methylbutanoate = 3-methyl-2-oxobutanoate + H2O [RHEA:24809]
  (2R,3R)-2,3-dihydroxy-3-methylpentanoate = (S)-3-methyl-2-oxopentanoate + H2O [RHEA:27694]
Step 3 of 4: dihydroxy-acid dehydratase (EC 4.2.1.9). Genes: ilvD (EDD40_8062, A0A3N1HJ51)
  (2R,3R)-2,3-dihydroxy-3-methylpentanoate = (S)-3-methyl-2-oxopentanoate + H2O [RHEA:27694]
  (2R)-2,3-dihydroxy-3-methylbutanoate = 3-methyl-2-oxobutanoate + H2O [RHEA:24809]
Step 4 of 4: branched-chain-amino-acid transaminase (EC 2.6.1.42). Genes: EDD40_1225 (A0A3N1H0R0)
  L-isoleucine + 2-oxoglutarate = (S)-3-methyl-2-oxopentanoate + L-glutamate [RHEA:24801]
  L-valine + 2-oxoglutarate = 3-methyl-2-oxobutanoate + L-glutamate [RHEA:24813]
  L-leucine + 2-oxoglutarate = 4-methyl-2-oxopentanoate + L-glutamate [RHEA:18321]
Step 4 of 4: branched-chain-amino-acid transaminase (EC 2.6.1.42). Genes: EDD40_3038 (A0A3N1H5L5)
  L-valine + 2-oxoglutarate = 3-methyl-2-oxobutanoate + L-glutamate [RHEA:24813]
  L-leucine + 2-oxoglutarate = 4-methyl-2-oxopentanoate + L-glutamate [RHEA:18321]
  L-isoleucine + 2-oxoglutarate = (S)-3-methyl-2-oxopentanoate + L-glutamate [RHEA:24801]
